Peptidoglycan biosynthesis - Geobacillus lituanicus
KEGG pathway gli00550
Organism: Geobacillus lituanicus (Prokaryotes > Bacteria > Bacilli > Geobacillus)
Genes are placed on KEGG's reference pathway by orthology. The organism may not use every step.
Class: Metabolism > Glycan biosynthesis and metabolism

Reactions
  UDP-N-acetyl-alpha-D-glucosamine => UDP-N-acetyl-3-(1-carboxyvinyl)-D-glucosamine. Phosphoenolpyruvate + UDP-N-acetyl-alpha-D-glucosamine <=> UDP-N-acetyl-3-(1-carboxyvinyl)-D-glucosamine + Orthophosphate (R00660, EC 2.5.1.7). Catalysed by UDP-N-acetylglucosamine 1-carboxyvinyltransferase: GLN3_09440, GLN3_09640.
  UDP-N-acetyl-3-(1-carboxyvinyl)-D-glucosamine => UDP-N-acetylmuramate. UDP-N-acetylmuramate + NAD+ <=> UDP-N-acetyl-3-(1-carboxyvinyl)-D-glucosamine + NADH + H+ (R03191, EC 1.3.1.98). Catalysed by UDP-N-acetylmuramate dehydrogenase: GLN3_14830.
  UDP-N-acetylmuramate => UDP-N-acetylmuramoyl-L-alanine. ATP + UDP-N-acetylmuramate + L-Alanine <=> ADP + Orthophosphate + UDP-N-acetylmuramoyl-L-alanine (R03193, EC 6.3.2.8). Catalysed by UDP-N-acetylmuramate--alanine ligase: GLN3_06770.
  UDP-N-acetylmuramoyl-L-alanine => UDP-N-acetylmuramoyl-L-alanyl-D-glutamate. ATP + UDP-N-acetylmuramoyl-L-alanine + D-Glutamate <=> ADP + Orthophosphate + UDP-N-acetylmuramoyl-L-alanyl-D-glutamate (R02783, EC 6.3.2.9). Catalysed by UDP-N-acetylmuramoylalanine--D-glutamate ligase: murD (GLN3_15930).
  UDP-N-acetylmuramoyl-L-alanyl-gamma-D-glutamyl-L-lysine + D-Alanyl-D-alanine => UDPMurNAc(oyl-L-Ala-D-gamma-Glu-L-Lys-D-Ala-D-Ala). ATP + UDP-N-acetylmuramoyl-L-alanyl-gamma-D-glutamyl-L-lysine + D-Alanyl-D-alanine <=> ADP + Orthophosphate + UDPMurNAc(oyl-L-Ala-D-gamma-Glu-L-Lys-D-Ala-D-Ala) (R04573, EC 6.3.2.10). Catalysed by UDP-N-acetylmuramoyl-tripeptide--D-alanyl-D-alanine ligase: GLN3_11490.
  UDPMurNAc(oyl-L-Ala-D-gamma-Glu-L-Lys-D-Ala-D-Ala) + di-trans,poly-cis-Undecaprenyl phosphate => MurAc(oyl-L-Ala-D-gamma-Glu-L-Lys-D-Ala-D-Ala)-diphospho-undecaprenol. UDPMurNAc(oyl-L-Ala-D-gamma-Glu-L-Lys-D-Ala-D-Ala) + di-trans,poly-cis-Undecaprenyl phosphate <=> UMP + MurAc(oyl-L-Ala-D-gamma-Glu-L-Lys-D-Ala-D-Ala)-diphospho-undecaprenol (R05629, EC 2.7.8.13). Catalysed by phospho-N-acetylmuramoyl-pentapeptide-transferase: GLN3_15925.
  MurAc(oyl-L-Ala-D-gamma-Glu-L-Lys-D-Ala-D-Ala)-diphospho-undecaprenol => Undecaprenyl-diphospho-N-acetylmuramoyl-(N-acetylglucosamine)-L-alanyl-gamma-D-glutamyl-L-lysyl-D-alanyl-D-alanine. MurAc(oyl-L-Ala-D-gamma-Glu-L-Lys-D-Ala-D-Ala)-diphospho-undecaprenol + UDP-N-acetyl-alpha-D-glucosamine <=> Undecaprenyl-diphospho-N-acetylmuramoyl-(N-acetylglucosamine)-L-alanyl-gamma-D-glutamyl-L-lysyl-D-alanyl-D-alanine + UDP (R05662, EC 2.4.1.227). Catalysed by UDP-N-acetylglucosamine--N-acetylmuramyl-(pentapeptide) pyrophosphoryl-undecaprenol N-acetylglucosamine transferase: GLN3_11465.
  UDP-N-acetylmuramoyl-L-alanyl-D-glutamate => UDP-N-acetylmuramoyl-L-alanyl-gamma-D-glutamyl-meso-2,6-diaminopimelate. ATP + UDP-N-acetylmuramoyl-L-alanyl-D-glutamate + meso-2,6-Diaminoheptanedioate <=> ADP + Orthophosphate + UDP-N-acetylmuramoyl-L-alanyl-gamma-D-glutamyl-meso-2,6-diaminopimelate (R02788, EC 6.3.2.13). Catalysed by UDP-N-acetylmuramoyl-L-alanyl-D-glutamate--2,6-diaminopimelate ligase: GLN3_15915.
  UDP-N-acetylmuramoyl-L-alanyl-gamma-D-glutamyl-meso-2,6-diaminopimelate + D-Alanyl-D-alanine => UDP-N-acetylmuramoyl-L-alanyl-D-glutamyl-6-carboxy-L-lysyl-D-alanyl-D-alanine. ATP + UDP-N-acetylmuramoyl-L-alanyl-gamma-D-glutamyl-meso-2,6-diaminopimelate + D-Alanyl-D-alanine <=> ADP + Orthophosphate + UDP-N-acetylmuramoyl-L-alanyl-D-glutamyl-6-carboxy-L-lysyl-D-alanyl-D-alanine (R04617, EC 6.3.2.10). Catalysed by UDP-N-acetylmuramoyl-tripeptide--D-alanyl-D-alanine ligase: GLN3_11490.
  UDP-N-acetylmuramoyl-L-alanyl-D-glutamyl-6-carboxy-L-lysyl-D-alanyl-D-alanine + di-trans,poly-cis-Undecaprenyl phosphate => Undecaprenyl-diphospho-N-acetylmuramoyl-L-alanyl-D-glutamyl-meso-2,6-diaminopimeloyl-D-alanyl-D-alanine. UDP-N-acetylmuramoyl-L-alanyl-D-glutamyl-6-carboxy-L-lysyl-D-alanyl-D-alanine + di-trans,poly-cis-Undecaprenyl phosphate <=> UMP + Undecaprenyl-diphospho-N-acetylmuramoyl-L-alanyl-D-glutamyl-meso-2,6-diaminopimeloyl-D-alanyl-D-alanine (R05630, EC 2.7.8.13). Catalysed by phospho-N-acetylmuramoyl-pentapeptide-transferase: GLN3_15925.
  Undecaprenyl-diphospho-N-acetylmuramoyl-L-alanyl-D-glutamyl-meso-2,6-diaminopimeloyl-D-alanyl-D-alanine => Undecaprenyl-diphospho-N-acetylmuramoyl-(N-acetylglucosamine)-L-alanyl-D-glutamyl-meso-2,6-diaminopimeloyl-D-alanyl-D-alanine. Undecaprenyl-diphospho-N-acetylmuramoyl-L-alanyl-D-glutamyl-meso-2,6-diaminopimeloyl-D-alanyl-D-alanine + UDP-N-acetyl-alpha-D-glucosamine <=> Undecaprenyl-diphospho-N-acetylmuramoyl-(N-acetylglucosamine)-L-alanyl-D-glutamyl-meso-2,6-diaminopimeloyl-D-alanyl-D-alanine + UDP (R05032, EC 2.4.1.227). Catalysed by UDP-N-acetylglucosamine--N-acetylmuramyl-(pentapeptide) pyrophosphoryl-undecaprenol N-acetylglucosamine transferase: GLN3_11465.
  UDP-N-acetyl-3-(1-carboxyvinyl)-D-glucosamine => UDP-N-acetylmuramate. UDP-N-acetylmuramate + NADP+ <=> UDP-N-acetyl-3-(1-carboxyvinyl)-D-glucosamine + NADPH + H+ (R03192, EC 1.3.1.98). Catalysed by UDP-N-acetylmuramate dehydrogenase: GLN3_14830.
  D-Alanine <=> D-Alanyl-D-alanine. ATP + 2 D-Alanine <=> ADP + Orthophosphate + D-Alanyl-D-alanine (R01150, EC 6.3.2.4). Catalysed by D-alanine-D-alanine ligase: GLN3_11485.
  di-trans,poly-cis-Undecaprenol => di-trans,poly-cis-Undecaprenyl phosphate. ATP + di-trans,poly-cis-Undecaprenol <=> ADP + di-trans,poly-cis-Undecaprenyl phosphate (R05626, EC 2.7.1.66). Catalysed by undecaprenol kinase: GLN3_05350.
  trans,trans-Farnesyl diphosphate => di-trans,poly-cis-Undecaprenyl diphosphate. trans,trans-Farnesyl diphosphate + 8 Isopentenyl diphosphate <=> di-trans,poly-cis-Undecaprenyl diphosphate + 8 Diphosphate (R06447, EC 2.5.1.31). Catalysed by undecaprenyl diphosphate synthase: GLN3_16540.
  di-trans,poly-cis-Undecaprenyl diphosphate => di-trans,poly-cis-Undecaprenyl phosphate. di-trans,poly-cis-Undecaprenyl diphosphate + H2O <=> di-trans,poly-cis-Undecaprenyl phosphate + Orthophosphate (R05627, EC 3.6.1.27). Catalysed by undecaprenyl-diphosphatase: GLN3_11460; undecaprenyl-diphosphatase: GLN3_00645.

Other genes on the map
  GLN3_03765: penicillin-binding protein [K05366; EC 2.4.99.28, 3.4.16.4]
  GLN3_09745: monofunctional biosynthetic peptidoglycan transglycosylase [K21464; EC 2.4.99.28, 3.4.16.4]
  GLN3_15905: penicillin-binding protein [K08724]
  GLN3_15910: stage V sporulation protein D [K08384]
  GLN3_05180: penicillin-binding protein [K21465]
  GLN3_04340: D-alanyl-D-alanine carboxypeptidase [K07258; EC 3.4.16.4]
  GLN3_04465: D-alanyl-D-alanine carboxypeptidase [K07258; EC 3.4.16.4]
  GLN3_10255: D-alanyl-D-alanine carboxypeptidase [K07258; EC 3.4.16.4]
  GLN3_01270: peptidase M15 [K07260; EC 3.4.17.14]
  GLN3_06720: peptidoglycan glycosyltransferase [K03693]
